Pathway: Pyruvate metabolism - Mumia qirimensis
KEGG pathway mqr00620
Organism: Mumia qirimensis (Prokaryotes > Bacteria > Actinomycetota > Mumia)
Genes are placed on KEGG's reference pathway by orthology. The organism may not use every step.
Only part of this genome's gene assignments is listed here.
Class: Metabolism > Carbohydrate metabolism

## Pyruvate oxidation, pyruvate => acetyl-CoA (module M00307, complete in this genome)
1) Pyruvate + Thiamin diphosphate => 2-(alpha-Hydroxyethyl)thiamine diphosphate. Pyruvate + Thiamin diphosphate <=> 2-(alpha-Hydroxyethyl)thiamine diphosphate + CO2 (R00014, EC 1.2.4.1). Catalysed by pyruvate dehydrogenase E1 component: aceE (AB3M34_08535).
2) 2-(alpha-Hydroxyethyl)thiamine diphosphate + Enzyme N6-(lipoyl)lysine <=> [Dihydrolipoyllysine-residue acetyltransferase] S-acetyldihydrolipoyllysine + Thiamin diphosphate (R03270, EC 1.2.4.1). Catalysed by pyruvate dehydrogenase E1 component: aceE.
3) [Dihydrolipoyllysine-residue acetyltransferase] S-acetyldihydrolipoyllysine <=> Acetyl-CoA + Enzyme N6-(dihydrolipoyl)lysine. Acetyl-CoA + Enzyme N6-(dihydrolipoyl)lysine <=> CoA + [Dihydrolipoyllysine-residue acetyltransferase] S-acetyldihydrolipoyllysine (R02569, EC 2.3.1.12). Catalysed by pyruvate dehydrogenase E2 component (dihydrolipoyllysine-residue acetyltransferase): sucB (AB3M34_08755).
Alternative to steps 1-3: Pyruvate => Acetyl-CoA. Pyruvate + CoA + NAD+ <=> Acetyl-CoA + CO2 + NADH + H+ (R00209, EC 1.2.1.104). Catalysed by pyruvate dehydrogenase E1 component: aceE; dihydrolipoyl dehydrogenase: lpdA (AB3M34_08760), lpdA (AB3M34_20125); pyruvate dehydrogenase E2 component (dihydrolipoyllysine-residue acetyltransferase): sucB.
4) Enzyme N6-(dihydrolipoyl)lysine <=> Enzyme N6-(lipoyl)lysine. Enzyme N6-(dihydrolipoyl)lysine + NAD+ <=> Enzyme N6-(lipoyl)lysine + NADH + H+ (R07618, EC 1.8.1.4). Catalysed by dihydrolipoyl dehydrogenase: lpdA.

## Further reactions
Acetyl-CoA <=> Acetyl phosphate. Acetyl-CoA + Orthophosphate <=> CoA + Acetyl phosphate (R00230, EC 2.3.1.8). Catalysed by phosphate acetyltransferase: pta (AB3M34_19135).
Phosphoenolpyruvate => Pyruvate. ATP + Pyruvate <=> ADP + Phosphoenolpyruvate (R00200, EC 2.7.1.40). Catalysed by pyruvate kinase: pyk (AB3M34_09375).
Acetyl phosphate => Acetate. Acetyl phosphate + H2O <=> Acetate + Orthophosphate (R00317, EC 3.6.1.7). Catalysed by acylphosphatase: AB3M34_04730.
Acetate <=> Acetyl adenylate. ATP + Acetate <=> Diphosphate + Acetyl adenylate (R00316, EC 6.2.1.1). Catalysed by acetyl-CoA synthetase: acs (AB3M34_01590).
Acetyl adenylate <=> Acetyl-CoA. Acetyl adenylate + CoA <=> AMP + Acetyl-CoA (R00236, EC 6.2.1.1). Catalysed by acetyl-CoA synthetase: acs.
Acetyl-CoA => Acetoacetyl-CoA. 2 Acetyl-CoA <=> CoA + Acetoacetyl-CoA (R00238, EC 2.3.1.9). Catalysed by acetyl-CoA C-acetyltransferase: AB3M34_02050, AB3M34_03865, AB3M34_15745.
Acetyl-CoA => alpha-Isopropylmalate. alpha-Isopropylmalate + CoA <=> Acetyl-CoA + 3-Methyl-2-oxobutanoic acid + H2O (R01213, EC 2.3.3.13). Catalysed by 2-isopropylmalate synthase: leuA (AB3M34_08250), cimA (AB3M34_14630).
Phosphoenolpyruvate => Pyruvate. Nucleoside triphosphate + Pyruvate <=> NDP + Phosphoenolpyruvate (R02320, EC 2.7.1.40). Catalysed by pyruvate kinase: pyk.
Oxaloacetate <=> Phosphoenolpyruvate. GTP + Oxaloacetate <=> GDP + Phosphoenolpyruvate + CO2 (R00431, EC 4.1.1.32). Catalysed by phosphoenolpyruvate carboxykinase (GTP): AB3M34_01030.
Oxaloacetate <=> Phosphoenolpyruvate. ITP + Oxaloacetate <=> IDP + Phosphoenolpyruvate + CO2 (R00726, EC 4.1.1.32). Catalysed by phosphoenolpyruvate carboxykinase (GTP): AB3M34_01030.
(S)-Malate <=> Fumarate. (S)-Malate <=> Fumarate + H2O (R01082, EC 4.2.1.2). Catalysed by fumarate hydratase, class II: AB3M34_05785.
(S)-Lactate <=> Pyruvate. (S)-Lactate + NAD+ <=> Pyruvate + NADH + H+ (R00703, EC 1.1.1.27). Catalysed by L-lactate dehydrogenase: AB3M34_16975.
Acetaldehyde <=> Acetate. Acetaldehyde + NAD+ + H2O <=> Acetate + NADH + H+ (R00710, EC 1.2.1.3). Catalysed by aldehyde dehydrogenase (NAD+): AB3M34_17885.

## Modules complete in this genome
Phosphate acetyltransferase-acetate kinase pathway, acetyl-CoA => acetate (M00579)
Pyruvate oxidation, pyruvate => acetyl-CoA (M00307)
